Organism: Anthoceros agrestis
Source: MapMan bin assignment (PLAZA 5.0)

Genes assigned to this bin (2):
- AagrBONN_evm.TU.Sc2ySwM_117.48
- AagrBONN_evm.TU.Sc2ySwM_228.5538

MapMan bin: Protein modification > phosphorylation > protein serine/threonine phosphatase superfamily > PPP Fe-Zn-dependent phosphatase families > PP2A-class  phosphatase complexes > regulatory component B2
Identifier: 18.4.25.1.2.4
Parent bin: Protein modification > phosphorylation > protein serine/threonine phosphatase superfamily > PPP Fe-Zn-dependent phosphatase families > PP2A-class  phosphatase complexes
